MapMan bin: Chromatin organisation > nucleosome remodeling > SWI/SNF chromatin remodeling complexes > core modules > ATPase component SYD/BRM/MINU
Species: Calamus simplicifolius
Database: MapMan bin assignment (PLAZA 5.0)
Identifier: 12.4.1.1.1
Parent bin: Chromatin organisation > nucleosome remodeling > SWI/SNF chromatin remodeling complexes > core modules

Genes assigned to this bin (5):
CALSI_Maker00007027, CALSI_Maker00008212, CALSI_Maker00017508, CALSI_Maker00019695, CALSI_Maker00046606
